A KEGG organism pathway
Organism: Mycobacterium leprae TN (Prokaryotes > Bacteria > Actinomycetota > Mycobacterium)
Derived from the reference map by orthology, which does not show that the pathway is active here.

[Reactions]
  UDP-N-acetyl-alpha-D-glucosamine => UDP-N-acetyl-3-(1-carboxyvinyl)-D-glucosamine. Phosphoenolpyruvate + UDP-N-acetyl-alpha-D-glucosamine <=> UDP-N-acetyl-3-(1-carboxyvinyl)-D-glucosamine + Orthophosphate (R00660, EC 2.5.1.7). Catalysed by UDP-N-acetylglucosamine 1-carboxyvinyltransferase: murA (ML1150).
  UDP-N-acetyl-3-(1-carboxyvinyl)-D-glucosamine => UDP-N-acetylmuramate. UDP-N-acetylmuramate + NAD+ <=> UDP-N-acetyl-3-(1-carboxyvinyl)-D-glucosamine + NADH + H+ (R03191, EC 1.3.1.98). Catalysed by UDP-N-acetylmuramate dehydrogenase: murB (ML2447).
  UDP-N-acetylmuramate => UDP-N-acetylmuramoyl-L-alanine. ATP + UDP-N-acetylmuramate + L-Alanine <=> ADP + Orthophosphate + UDP-N-acetylmuramoyl-L-alanine (R03193, EC 6.3.2.8). Catalysed by UDP-N-acetylmuramate--alanine ligase: murC (ML0915).
  UDP-N-acetylmuramoyl-L-alanine => UDP-N-acetylmuramoyl-L-alanyl-D-glutamate. ATP + UDP-N-acetylmuramoyl-L-alanine + D-Glutamate <=> ADP + Orthophosphate + UDP-N-acetylmuramoyl-L-alanyl-D-glutamate (R02783, EC 6.3.2.9). Catalysed by UDP-N-acetylmuramoylalanine--D-glutamate ligase: murD (ML0912).
  UDP-N-acetylmuramoyl-L-alanyl-gamma-D-glutamyl-L-lysine + D-Alanyl-D-alanine => UDPMurNAc(oyl-L-Ala-D-gamma-Glu-L-Lys-D-Ala-D-Ala). ATP + UDP-N-acetylmuramoyl-L-alanyl-gamma-D-glutamyl-L-lysine + D-Alanyl-D-alanine <=> ADP + Orthophosphate + UDPMurNAc(oyl-L-Ala-D-gamma-Glu-L-Lys-D-Ala-D-Ala) (R04573, EC 6.3.2.10). Catalysed by UDP-N-acetylmuramoyl-tripeptide--D-alanyl-D-alanine ligase: murF (ML0910).
  UDPMurNAc(oyl-L-Ala-D-gamma-Glu-L-Lys-D-Ala-D-Ala) + di-trans,poly-cis-Undecaprenyl phosphate => MurAc(oyl-L-Ala-D-gamma-Glu-L-Lys-D-Ala-D-Ala)-diphospho-undecaprenol. UDPMurNAc(oyl-L-Ala-D-gamma-Glu-L-Lys-D-Ala-D-Ala) + di-trans,poly-cis-Undecaprenyl phosphate <=> UMP + MurAc(oyl-L-Ala-D-gamma-Glu-L-Lys-D-Ala-D-Ala)-diphospho-undecaprenol (R05629, EC 2.7.8.13). Catalysed by phospho-N-acetylmuramoyl-pentapeptide-transferase: mraY (ML0911).
  MurAc(oyl-L-Ala-D-gamma-Glu-L-Lys-D-Ala-D-Ala)-diphospho-undecaprenol => Undecaprenyl-diphospho-N-acetylmuramoyl-(N-acetylglucosamine)-L-alanyl-gamma-D-glutamyl-L-lysyl-D-alanyl-D-alanine. MurAc(oyl-L-Ala-D-gamma-Glu-L-Lys-D-Ala-D-Ala)-diphospho-undecaprenol + UDP-N-acetyl-alpha-D-glucosamine <=> Undecaprenyl-diphospho-N-acetylmuramoyl-(N-acetylglucosamine)-L-alanyl-gamma-D-glutamyl-L-lysyl-D-alanyl-D-alanine + UDP (R05662, EC 2.4.1.227). Catalysed by UDP-N-acetylglucosamine--N-acetylmuramyl-(pentapeptide) pyrophosphoryl-undecaprenol N-acetylglucosamine transferase: murG (ML0914).
  Undecaprenyl-diphospho-N-acetylmuramoyl-(N-acetylglucosamine)-L-alanyl-gamma-D-glutamyl-L-lysyl-D-alanyl-D-alanine => Undecaprenyl-diphospho-N-acetylmuramoyl-(N-acetylglucosamine)-L-alanyl-D-isoglutaminyl-L-lysyl-D-alanyl-D-alanine. ATP + Undecaprenyl-diphospho-N-acetylmuramoyl-(N-acetylglucosamine)-L-alanyl-gamma-D-glutamyl-L-lysyl-D-alanyl-D-alanine + Ammonia <=> ADP + Orthophosphate + Undecaprenyl-diphospho-N-acetylmuramoyl-(N-acetylglucosamine)-L-alanyl-D-isoglutaminyl-L-lysyl-D-alanyl-D-alanine (R05030, EC 6.3.5.13). Catalysed by lipid II isoglutaminyl synthase (glutamine-hydrolysing): ML2327; lipid II isoglutaminyl synthase (glutamine-hydrolysing): ML2326.
  UDP-N-acetylmuramoyl-L-alanyl-D-glutamate => UDP-N-acetylmuramoyl-L-alanyl-gamma-D-glutamyl-meso-2,6-diaminopimelate. ATP + UDP-N-acetylmuramoyl-L-alanyl-D-glutamate + meso-2,6-Diaminoheptanedioate <=> ADP + Orthophosphate + UDP-N-acetylmuramoyl-L-alanyl-gamma-D-glutamyl-meso-2,6-diaminopimelate (R02788, EC 6.3.2.13). Catalysed by UDP-N-acetylmuramoyl-L-alanyl-D-glutamate--2,6-diaminopimelate ligase: murE (ML0909).
  UDP-N-acetylmuramoyl-L-alanyl-gamma-D-glutamyl-meso-2,6-diaminopimelate + D-Alanyl-D-alanine => UDP-N-acetylmuramoyl-L-alanyl-D-glutamyl-6-carboxy-L-lysyl-D-alanyl-D-alanine. ATP + UDP-N-acetylmuramoyl-L-alanyl-gamma-D-glutamyl-meso-2,6-diaminopimelate + D-Alanyl-D-alanine <=> ADP + Orthophosphate + UDP-N-acetylmuramoyl-L-alanyl-D-glutamyl-6-carboxy-L-lysyl-D-alanyl-D-alanine (R04617, EC 6.3.2.10). Catalysed by UDP-N-acetylmuramoyl-tripeptide--D-alanyl-D-alanine ligase: murF.
  UDP-N-acetylmuramoyl-L-alanyl-D-glutamyl-6-carboxy-L-lysyl-D-alanyl-D-alanine + di-trans,poly-cis-Undecaprenyl phosphate => Undecaprenyl-diphospho-N-acetylmuramoyl-L-alanyl-D-glutamyl-meso-2,6-diaminopimeloyl-D-alanyl-D-alanine. UDP-N-acetylmuramoyl-L-alanyl-D-glutamyl-6-carboxy-L-lysyl-D-alanyl-D-alanine + di-trans,poly-cis-Undecaprenyl phosphate <=> UMP + Undecaprenyl-diphospho-N-acetylmuramoyl-L-alanyl-D-glutamyl-meso-2,6-diaminopimeloyl-D-alanyl-D-alanine (R05630, EC 2.7.8.13). Catalysed by phospho-N-acetylmuramoyl-pentapeptide-transferase: mraY.
  Undecaprenyl-diphospho-N-acetylmuramoyl-L-alanyl-D-glutamyl-meso-2,6-diaminopimeloyl-D-alanyl-D-alanine => Undecaprenyl-diphospho-N-acetylmuramoyl-(N-acetylglucosamine)-L-alanyl-D-glutamyl-meso-2,6-diaminopimeloyl-D-alanyl-D-alanine. Undecaprenyl-diphospho-N-acetylmuramoyl-L-alanyl-D-glutamyl-meso-2,6-diaminopimeloyl-D-alanyl-D-alanine + UDP-N-acetyl-alpha-D-glucosamine <=> Undecaprenyl-diphospho-N-acetylmuramoyl-(N-acetylglucosamine)-L-alanyl-D-glutamyl-meso-2,6-diaminopimeloyl-D-alanyl-D-alanine + UDP (R05032, EC 2.4.1.227). Catalysed by UDP-N-acetylglucosamine--N-acetylmuramyl-(pentapeptide) pyrophosphoryl-undecaprenol N-acetylglucosamine transferase: murG.
  UDP-N-acetyl-3-(1-carboxyvinyl)-D-glucosamine => UDP-N-acetylmuramate. UDP-N-acetylmuramate + NADP+ <=> UDP-N-acetyl-3-(1-carboxyvinyl)-D-glucosamine + NADPH + H+ (R03192, EC 1.3.1.98). Catalysed by UDP-N-acetylmuramate dehydrogenase: murB.
  D-Alanine <=> D-Alanyl-D-alanine. ATP + 2 D-Alanine <=> ADP + Orthophosphate + D-Alanyl-D-alanine (R01150, EC 6.3.2.4). Catalysed by D-alanine-D-alanine ligase: ddlA (ML1678).
  di-trans,poly-cis-Undecaprenyl diphosphate => di-trans,poly-cis-Undecaprenyl phosphate. di-trans,poly-cis-Undecaprenyl diphosphate + H2O <=> di-trans,poly-cis-Undecaprenyl phosphate + Orthophosphate (R05627, EC 3.6.1.27). Catalysed by undecaprenyl-diphosphatase: ML1297.

[Other genes on the map]
  pbpB (ML0908): penicillin-binding protein 2 [K03587; EC 3.4.16.4]
  pbpA (ML0018): putative penicillin-binding protein [K05364]
  ML0691: putative D-alanyl-D-alanine carboxypeptidase [K07258; EC 3.4.16.4]
  ML0211: putative carboxypeptidase [K07259; EC 3.4.16.4, 3.4.21.-]

[Compounds on the reference map, across all species]
UDP-N-acetyl-alpha-D-glucosamine; D-Alanine; trans,trans-Farnesyl diphosphate; UDP-N-acetylmuramoyl-L-alanyl-D-glutamate; D-Alanyl-D-alanine; UDP-N-acetylmuramate; UDP-N-acetylmuramoyl-L-alanine; di-trans,poly-cis-Undecaprenyl diphosphate; UDP-N-acetyl-3-(1-carboxyvinyl)-D-glucosamine; UDPMurNAc(oyl-L-Ala-D-gamma-Glu-L-Lys-D-Ala-D-Ala); MurAc(oyl-L-Ala-D-gamma-Glu-L-Lys-D-Ala-D-Ala)-diphospho-undecaprenol; UDP-N-acetylmuramoyl-L-alanyl-gamma-D-glutamyl-meso-2,6-diaminopimelate; UDP-N-acetylmuramoyl-L-alanyl-D-glutamyl-6-carboxy-L-lysyl-D-alanyl-D-alanine; UDP-N-acetylmuramoyl-L-alanyl-gamma-D-glutamyl-L-lysine; Undecaprenyl-diphospho-N-acetylmuramoyl-(N-acetylglucosamine)-L-alanyl-gamma-D-glutamyl-L-lysyl-D-alanyl-D-alanine; Undecaprenyl-diphospho-N-acetylmuramoyl-(N-acetylglucosamine)-L-alanyl-D-isoglutaminyl-L-lysyl-D-alanyl-D-alanine; Undecaprenyl-diphospho-N-acetylmuramoyl-(N-acetylglucosamine)-L-alanyl-D-isoglutaminyl-L-lysyl-(glycyl)5-D-alanyl-D-alanine; Crosslinked peptidoglycan; Undecaprenyl-diphospho-N-acetylmuramoyl-L-alanyl-D-glutamyl-meso-2,6-diaminopimeloyl-D-alanyl-D-alanine; Undecaprenyl-diphospho-N-acetylmuramoyl-(N-acetylglucosamine)-L-alanyl-D-glutamyl-meso-2,6-diaminopimeloyl-D-alanyl-D-alanine; Undecaprenyl-diphospho-N-acetylmuramoyl-(N-acetylglucosamine)-L-alanyl-D-isoglutaminyl-L-lysyl-(glycyl)-D-alanyl-D-alanine; Undecaprenyl-diphospho-N-acetylmuramoyl-(N-acetylglucosamine)-L-alanyl-D-isoglutaminyl-L-lysyl-(glycyl)3-D-alanyl-D-alanine; Undecaprenyl-diphospho-N-acetylmuramoyl-(N-acetylglucosamine)-L-alanyl-gamma-D-glutamyl-L-lysyl-(L-alanyl-L-alanyl)-D-alanyl-D-alanine; Undecaprenyl-diphospho-N-acetylmuramoyl-(N-acetylglucosamine)-L-alanyl-gamma-D-glutamyl-L-lysyl-(L-alanyl)-D-alanyl-D-alanine; di-trans,poly-cis-Undecaprenyl phosphate; di-trans,poly-cis-Undecaprenol; UDP-N-acetyl-alpha-D-muramoyl-L-alanyl-L-glutamate

Name of this pathway: Peptidoglycan biosynthesis - Mycobacterium leprae TN
KEGG pathway mle00550
Class: Metabolism > Glycan biosynthesis and metabolism

Peptidoglycan is a macromolecule made of long aminosugar strands cross-linked by short peptides. It forms the cell wall in bacteria surrounding the cytoplasmic membrane. The glycan strands are typically comprised of repeating N-acetylglucosamine (GlcNAc) and N-acetylmuramic acid (MurNAc) disaccharides. Each MurNAc is linked to a peptide of three to five amino acid residues. Disaccharide subunits are first assembled on the cytoplasmic side of the bacterial membrane on a polyisoprenoid anchor (lipid I and II). Polymerization of disaccharide subunits by transglycosylases and cross-linking of glycan strands by transpeptidases occur on the other side of the membrane. Bacterial cell wall biosynthesis inhibitors form a major class of antibiotics.

[Related pathways]
  D-Amino acid metabolism; Amino sugar and nucleotide sugar metabolism; Terpenoid backbone biosynthesis
